A KEGG organism pathway
Organism: Paraburkholderia caledonica (Prokaryotes > Bacteria > Betaproteobacteria > Paraburkholderia)
Projected from a reference pathway through KEGG orthologs, so not all of it need apply to this organism.
Only part of this genome's gene assignments is listed here.

Genes
- CUJ87_15105: phospho-N-acetylmuramoyl-pentapeptide-transferase [K01000; EC 2.7.8.13]
- alr (CUJ87_06195): alanine racemase [K01775; EC 5.1.1.1]
- murG (CUJ87_15090): UDP-N-acetylglucosamine--N-acetylmuramyl-(pentapeptide) pyrophosphoryl-undecaprenol N-acetylglucosamine transferase [K02563; EC 2.4.1.227]
- CUJ87_27305: D-alanyl-D-alanine dipeptidase [K08641; EC 3.4.13.22]
- CUJ87_30830: dipeptidase [K08641; EC 3.4.13.22]

This pathway is Vancomycin resistance - Paraburkholderia caledonica.
KEGG pathway pcj01502
Class: Human Diseases > Drug resistance: antimicrobial
